One subsystem of EMBL GEMs Ferrovum myxofaciens P3G, a genome-scale metabolic model of Ferrovum myxofaciens P3G: 12 reactions and 6 genes.
The model file names no subsystems; reactions are grouped by the subsystem or pathway that their identifiers have in BiGG, VMH, KEGG or MetaCyc, so a group may be only a fragment of its pathway.

reaction | equation | compartment | EC | gene rule | PMID
Murein D,D-carboxypeptidase (murein5p3p) (periplasm) | H2O + Two linked disacharide pentapeptide and tripeptide murein units (uncrosslinked, middle of chain) → D-Alanine + Two linked disacharide tetrapeptide and tripeptide murein units (uncrosslinked, middle of chain) | periplasm | 3.4.16.4 | WP_031595656.1 or WP_031596555.1 | -
Murein L,D-carboxypeptidase (murein4p3p) (periplasm) | H2O + Two linked disacharide tetrapeptide and tripeptide murein units (uncrosslinked, middle of chain) → D-Alanine + Two linked disacharide tripeptide murein units (uncrosslinked, middle of chain) | periplasm | 3.4.17.13 | - | -
Murein polymerizing transglycosylase | 2 Undecaprenyl-diphospho-N-acetylmuramoyl-(N-acetylglucosamine)-L-ala-D-glu-meso-2,6-diaminopimeloyl-D-ala-D-ala [cytosol] → 2 H+ [cytosol] + 2 Undecaprenyl diphosphate [cytosol] + Two linked disacharide pentapeptide murein units (uncrosslinked, middle of chain) [periplasm] | several | - | WP_031597761.1 or WP_082783131.1 or (murJ and WP_082783131.1) | -
Murein crosslinking transpeptidase 1A:(A2pm->D-ala) (periplasm) | Two linked disacharide pentapeptide murein units (uncrosslinked, middle of chain) → D-Alanine + Two disacharide linked murein units, pentapeptide crosslinked tetrapeptide (A2pm->D-ala) (middle of chain) | periplasm | - | WP_031595668.1 or WP_031597761.1 or WP_082783131.1 | -
Murein D,D-carboxypeptidase (murein5px4p) (periplasm) | H2O + Two disacharide linked murein units, pentapeptide crosslinked tetrapeptide (A2pm->D-ala) (middle of chain) → D-Alanine + Two disacharide linked murein units, tetrapeptide corsslinked tetrapeptide (A2pm->D-ala) (middle of chain) | periplasm | 3.4.16.4 | WP_031595656.1 or WP_031596555.1 | -
Murein crosslinking transpeptidase 1B:(A2pm->A2pm) (periplasm) | Two linked disacharide pentapeptide murein units (uncrosslinked, middle of chain) → D-Alanyl-D-alanine + Two disacharide linked murein units, pentapeptide corsslinked tripeptide (A2pm->A2pm) (middle of chain) | periplasm | - | WP_082783131.1 | -
Murein D,D-carboxypeptidase (murein5p5p) (periplasm) | H2O + Two linked disacharide pentapeptide murein units (uncrosslinked, middle of chain) → D-Alanine + Two linked disacharide pentapeptide and tetrapeptide murein units (uncrosslinked, middle of chain) | periplasm | 3.4.16.4 | WP_031595656.1 or WP_031596555.1 | -
Murein D,D-carboxypeptidase (murein5p4p) (periplasm) | H2O + Two linked disacharide pentapeptide and tetrapeptide murein units (uncrosslinked, middle of chain) → D-Alanine + Two linked disacharide tetrapeptide murein units (uncrosslinked, middle of chain) | periplasm | 3.4.16.4 | WP_031595656.1 or WP_031596555.1 | -
Murein L,D-carboxypeptidase (murein4p4p) (periplasm) | H2O + Two linked disacharide tetrapeptide murein units (uncrosslinked, middle of chain) → D-Alanine + Two linked disacharide tetrapeptide and tripeptide murein units (uncrosslinked, middle of chain) | periplasm | 3.4.17.13 | - | -
Murein polymerizing transglycosylase 2 (three linked units) | Undecaprenyl-diphospho-N-acetylmuramoyl-(N-acetylglucosamine)-L-ala-D-glu-meso-2,6-diaminopimeloyl-D-ala-D-ala [cytosol] + Two linked disacharide pentapeptide murein units (uncrosslinked, middle of chain) [periplasm] → H+ [cytosol] + Undecaprenyl diphosphate [cytosol] + Three linked disacharide pentapeptide murein units (uncrosslinked, middle of chain) [periplasm] | several | - | WP_082783131.1 or (murJ and WP_082783131.1) | -
Murein crosslinking transpeptidase 1A:(A2pm->D-ala) (periplasm) | Three linked disacharide pentapeptide murein units (uncrosslinked, middle of chain) → 2 D-Alanine + Three disacharide linked murein units (pentapeptide crosslinked tetrapeptide (A2pm->D-ala) tetrapeptide corsslinked tetrapeptide (A2pm->D-ala)) (middle of chain) | periplasm | - | WP_031595668.1 or WP_031597761.1 or WP_082783131.1 | -
Murein D,D-carboxypeptidase (murein5px4px4p) (periplasm) | H2O + Three disacharide linked murein units (pentapeptide crosslinked tetrapeptide (A2pm->D-ala) tetrapeptide corsslinked tetrapeptide (A2pm->D-ala)) (middle of chain) → D-Alanine + Three disacharide linked murein units (tetrapeptide crosslinked tetrapeptide (A2pm->D-ala) & tetrapeptide corsslinked tetrapeptide (A2pm->D-ala)) (middle of chain) | periplasm | 3.4.16.4 | WP_031595656.1 or WP_031596555.1 | -

Subsystem: Murein Biosynthesis